Organism: Physcomitrium patens
Source: MapMan bin assignment (MapMan store resource 542)

Genes assigned to this bin (7):
pp3c4_19890v3.1, pp3c19_20890v3.1, pp3c20_14660v3.1, pp3c13_12310v3.1, pp3c23_14970v3.1, pp3c22_9330v3.1, pp3c3_11260v3.1

MapMan bin: Protein modification > phosphorylation > TKL protein kinase superfamily > receptor-like protein kinase (RLCK-IV)
Identifier: 18.4.1.34
Parent bin: Protein modification > phosphorylation > TKL protein kinase superfamily
